Organism: Devosia geojensis. Proteins placed by automatic annotation (unreviewed entries).

Member: anhydro-N-acetylmuramic acid kinase (EC 2.7.1.170). Genes: anmK (VE25_19865, A0A0F5FEX0)
  1,6-anhydro-N-acetyl-beta-muramate + ATP + H2O = N-acetyl-D-muramate 6-phosphate + ADP + H(+) [RHEA:24952]

Pathway: 1,6-anhydro-N-acetylmuramate degradation (amino-sugar metabolism) in Devosia geojensis.
